Pathway: Nicotinate and nicotinamide metabolism - Roseivirga spongicola
KEGG pathway rsr00760
Organism: Roseivirga spongicola (Prokaryotes > Bacteria > Bacteroidota > Roseivirga)
Projected from a reference pathway through KEGG orthologs, so not all of it need apply to this organism.
Class: Metabolism > Metabolism of cofactors and vitamins

NAD biosynthesis, aspartate => quinolinate => NAD (module M00115, partly present)
(1) L-Aspartate => Iminoaspartate. Reaction R00481 or R07410 or R07407. No gene is listed for this step.
(2) Iminoaspartate => Quinolinate. Reaction R04292. No gene is listed for this step.
(3) Quinolinate => Nicotinate D-ribonucleotide. Nicotinate D-ribonucleotide + Diphosphate + CO2 <=> Quinolinate + 5-Phospho-alpha-D-ribose 1-diphosphate (R03348, EC 2.4.2.19). Catalysed by nicotinate-nucleotide pyrophosphorylase (carboxylating): nadC (T7867_05515).
(4) Nicotinate D-ribonucleotide <=> Deamino-NAD+. ATP + Nicotinate D-ribonucleotide <=> Diphosphate + Deamino-NAD+ (R03005, EC 2.7.7.18). Catalysed by nicotinate-nucleotide adenylyltransferase: nadD (T7867_09985).
(5) Deamino-NAD+ => NAD+. ATP + Deamino-NAD+ + L-Glutamine + H2O <=> AMP + Diphosphate + NAD+ + L-Glutamate (R00257, EC 6.3.5.1). Catalysed by NAD+ synthase (glutamine-hydrolysing): nadE (T7867_11780).

Further reactions
Succinate semialdehyde => Succinate. Succinate semialdehyde + NAD+ + H2O <=> Succinate + NADH + H+ (R00713, EC 1.2.1.16). Catalysed by succinate-semialdehyde dehydrogenase / glutarate-semialdehyde dehydrogenase: T7867_11935.
Succinate semialdehyde => Succinate. Succinate semialdehyde + NADP+ + H2O <=> Succinate + NADPH + H+ (R00714, EC 1.2.1.16, 1.2.1.79). Catalysed by succinate-semialdehyde dehydrogenase / glutarate-semialdehyde dehydrogenase: T7867_11935.
Nicotinate D-ribonucleotide => Nicotinate D-ribonucleoside. Nicotinate D-ribonucleotide + H2O <=> Nicotinate D-ribonucleoside + Orthophosphate (R03346, EC 3.1.3.5). Catalysed by 5'-nucleotidase: T7867_03550; 5'/3'-nucleotidase: surE (T7867_12285).
Nicotinate D-ribonucleoside <=> Nicotinate. Nicotinate D-ribonucleoside + Orthophosphate <=> Nicotinate + alpha-D-Ribose 1-phosphate + H+ (R02295, EC 2.4.2.1). Catalysed by purine-nucleoside phosphorylase: T7867_09715.
Nicotinamide D-ribonucleotide <=> NAD+. ATP + Nicotinamide D-ribonucleotide <=> Diphosphate + NAD+ (R00137, EC 2.7.7.18). Catalysed by nicotinate-nucleotide adenylyltransferase: nadD.
NAD+ => NADP+. ATP + NAD+ <=> ADP + NADP+ (R00104, EC 2.7.1.23). Catalysed by NAD+ kinase: T7867_07175.
NAD+ => Nicotinamide. NAD+ + Histone N6-acetyl-L-lysine + H2O <=> Nicotinamide + Histone-L-lysine + O-Acetyl-ADP-ribose + H+ (R10633, EC 2.3.1.286). Catalysed by NAD-dependent protein deacetylase/lipoamidase: T7867_16040.
NAD+ => Nicotinamide. NAD+ + Protein N6-acetyl-L-lysine + H2O <=> Nicotinamide + Protein lysine + O-Acetyl-ADP-ribose + H+ (R10634, EC 2.3.1.286). Catalysed by NAD-dependent protein deacetylase/lipoamidase: T7867_16040.
Nicotinamide D-ribonucleotide => Nicotinamide-beta-riboside. Nicotinamide D-ribonucleotide + H2O <=> Nicotinamide-beta-riboside + Orthophosphate (R02323, EC 3.1.3.5). Catalysed by 5'-nucleotidase: T7867_03550; 5'/3'-nucleotidase: surE.
Nicotinamide-beta-riboside <=> Nicotinamide. Nicotinamide-beta-riboside + Orthophosphate <=> Nicotinamide + alpha-D-Ribose 1-phosphate (R02294, EC 2.4.2.1). Catalysed by purine-nucleoside phosphorylase: T7867_09715.
